MapMan bin: Multi-process regulation > pyrophosphate homeostasis > proton-translocating pyrophosphatase (VHP1)
Species: Saccharum spontaneum
Database: MapMan bin assignment (PLAZA 5.0)
Identifier: 27.6.3
Parent bin: Multi-process regulation > pyrophosphate homeostasis

Genes assigned to this bin (21):
- Sspon.03G0014840-1A
- Sspon.03G0014840-1P
- Sspon.03G0014840-1T
- Sspon.03G0014840-2B
- Sspon.03G0014840-2P
- Sspon.03G0014840-3C
- Sspon.03G0014840-4D
- Sspon.04G0001360-1A
- Sspon.04G0001370-1A
- Sspon.04G0001370-2C
- Sspon.04G0001370-3D
- Sspon.04G0016680-1A
- Sspon.04G0016680-1P
- Sspon.04G0016680-1T
- Sspon.04G0016680-2P
- Sspon.04G0016680-3C
- Sspon.04G0016680-3P
- Sspon.04G0016680-4D
- Sspon.04G0016680-5P
- Sspon.08G0013440-1A
- Sspon.08G0013440-2C
